One subsystem of EMBL GEMs Sedimenticola selenatireducens DSM 17993, a genome-scale metabolic model of Sedimenticola selenatireducens DSM 17993: 3 reactions and 2 genes.
The model file names no subsystems; reactions are grouped by the subsystem or pathway that their identifiers have in BiGG, VMH, KEGG or MetaCyc, so a group may be only a fragment of its pathway.

reaction | equation | compartment | EC | gene rule | PMID
HPA permease | H+ [periplasm] + 3 Hydroxyphenylacetic acid [periplasm] -> H+ [cytosol] + 3 Hydroxyphenylacetic acid [cytosol] | several | - | WP_029132647.1 | -
HPA monooxygenase | H+ + NADH + O2 + 3 Hydroxyphenylacetic acid -> H2O + NAD+ + 3-4-Dihydroxyphenylacetate | cytosol | 1.14.14.9 | - | -
Phenylacetic acid transport via outer membrane porin | Phenylacetic acid [extracellular space] <-> Phenylacetic acid [periplasm] | several | - | WP_029133935.1 | -

Genes: WP_029132647.1, WP_029133935.1

Subsystem: Aromatic Acid Breakdown